Poly-(R)-3-hydroxybutanoate biosynthesis in Phorcysia thermohydrogeniphila

Class: Biopolymer metabolism. Proteins placed by automatic annotation (unreviewed entries).

Other members. Genes: CLV27_1162 (A0A4R1GDS9)
